Organism: Danio rerio

Inferred computationally, by protein orthology, from the curated human pathway; names of forms and residue numbers follow that pathway's proteins.

Steps (the source gives no order):

Step 1: IP6 transports from the cytosol to the nucleus
Inputs: IP6 [cytosol]
Outputs: IP6 [nucleoplasm]
Catalyst: Nuclear Pore Complex (NPC) [nuclear envelope], narrow pore channel activity
Where:
  IP6 = myo-inositol hexakisphosphate(12-)
  Nuclear Pore Complex (NPC) = complex of 32 Nup107-160 complex, 8 AAAS(1-546), 16 NUP210, 8 Ghost homologue of RANBP2, 8 Ghost homologue of NUP214, 16 NUP188, 16 nup42, 8 NUP98-4, 16 Ghost homologue of POM121, 32 NDC1, 32 Nup62 Complex, 32 NUP88, 32 NUP50, 16 SEH1L-2, 32 Nup93 complex, 8 NUP153, 48 RAE1, 16 tprb
  Nup107-160 complex = complex of SEH1L-1, NUP37, NUP107, NUP43, SEC13, NUP160, NUP85, NUP98-5, NUP133
  Nup62 Complex = complex of nup62l, Ghost homologue of NUP54, Ghost homologue of NUP58
  Nup93 complex = complex of NUP35, NUP155, Ghost homologue of NUP205, NUP93
Evidence (PubMed): 11502751
Follows, from another pathway: I(1,3,4,5,6)P5 is phosphorylated to IP6 by IPPK in the cytosol; 5-PP-IP5 is dephosphorylated to IP6 by NUDT(1) in the cytosol; 1/3 PP-IP5 is dephosphorylated to IP6 by NUDT(1) in the cytosol
Leads on, in another pathway, to: IP6 is phosphorylated to 5-PP-IP5 by IP6K1/2 in the nucleus

Step 2: 1/3-PP-IP5 transports from the cytosol to the nucleus
Inputs: 1/3-PP-IP5 [cytosol]
Outputs: 1/3-PP-IP5 [nucleoplasm]
Catalyst: Nuclear Pore Complex (NPC) [nuclear envelope], narrow pore channel activity
Where:
  1/3-PP-IP5 = any of 1-PP-IP5, 3-PP-IP5
  1-PP-IP5 = 1-diphospho-1D-myo-inositol 2,3,4,5,6-pentakisphosphate(13-)
  3-PP-IP5 = 3-diphospho-1D-myo-inositol 1,2,4,5,6-pentakisphosphate(13-)
Evidence (PubMed): 17412958, 11502751
Follows, from another pathway: (PP)2-IP4 is dephosphorylated to 1/3-PP-IP5 by NUDT(1) in the cytosol
Leads on, in another pathway, to: 1-PP-IP5 is phosphorylated to 1,5-(PP)2-IP4 by IP6K1/2 in the nucleus

Members (23): aaas, ndc1, nup107, nup133, nup153, nup155, nup160, nup188, nup210, nup35, nup37, nup42, nup43, nup50, nup62l, nup85, nup88, nup93, nup98, rae1, sec13, seh1l, tprb

Name of the pathway: IP6 and IP7 transport between cytosol and nucleus
Reactome R-DRE-1855229; GO: myo-inositol phosphate transport (GO:0033271)

Parent pathway: Inositol phosphate metabolism

Evidence (PubMed): 17412958, 11502751